Inorganic Ion Transport and Metabolism in Hymenobacter gelipurpurascens DSM 11116
Subsystem of EMBL GEMs Hymenobacter gelipurpurascens DSM 11116, a genome-scale metabolic model of Hymenobacter gelipurpurascens DSM 11116. It holds 27 reactions and 16 genes.
The model file names no subsystems; reactions are grouped by the subsystem or pathway that their identifiers have in BiGG, VMH, KEGG or MetaCyc, so a group may be only a fragment of its pathway.

1. Chloride transport out via proton antiport (2:1) (periplasm) (CLt3_2pp)
   H+ [cytosol] + 2 Chloride [periplasm] => 2 Chloride [cytosol] + H+ [periplasm]
   Genes: WP_088841847.1 or WP_088843814.1

2. Cobalt (Co+2) transport out via proton antiport (periplasm) (COBALT2t3pp)
   Co2+ [cytosol] + H+ [periplasm] => H+ [cytosol] + Co2+ [periplasm]
   Genes: WP_088844622.1 or WP_088845326.1

3. Copper (Cu+2) ABC transporter (periplasm) (CU2abcpp), EC 3.6.3.4
   ATP [cytosol] + Cu2+ [cytosol] + H2O [cytosol] => ADP [cytosol] + H+ [cytosol] + Phosphate [cytosol] + Cu2+ [periplasm]
   Genes: WP_088845684.1

4. FMNH2-dependent monooxygenase (FDMO), EC 1.14.14.5
   Reduced FMN + Isethionic acid + O2 => FMN + Glycolaldehyde + H+ + H2O + Sulfite  (cytosol)
   Genes: WP_088842431.1

5. FMNH2-dependent monooxygenase (methanesulfonate) (FDMO2), EC 1.14.14.5
   Reduced FMN + Methanesulfonate + O2 => Formaldehyde + FMN + H+ + H2O + Sulfite  (cytosol)
   Genes: WP_088842431.1

6. FMNH2-dependent monooxygenase (ethanesulfonate) (FDMO3)
   Ethanesulfonate + Reduced FMN + O2 => Acetaldehyde + FMN + H+ + H2O + Sulfite  (cytosol)
   Genes: WP_088842431.1

7. FMNH2-dependent monooxygenase (butanesulfonate) (FDMO4), EC 1.14.14.5
   Butanesulfonate + Reduced FMN + O2 => Butanal + FMN + H+ + H2O + Sulfite  (cytosol)
   Genes: WP_088842431.1

8. FMNH2-dependent monooxygenase (sulfoacetate) (FDMO6)
   Reduced FMN + O2 + Sulfoacetate => FMN + Glyoxylate + H+ + H2O + Sulfite  (cytosol)
   Genes: WP_088842431.1

9. Fe-enterobactin transport via ABC system (periplasm) (FEENTERabcpp), EC 3.6.3.34
   ATP [cytosol] + H2O [cytosol] + Fe-enterobactin [periplasm] => ADP [cytosol] + Fe-enterobactin [cytosol] + H+ [cytosol] + Phosphate [cytosol]

10. Fe-enterobactin reduction (Fe(III)-unloading) (FEENTERR2)
   2 Fe-enterobactin + Reduced FMN => 2 Enterochelin + 2 Fe2+ + FMN + 2 H+  (cytosol)

11. Glycosyl transferase (ENTERGLCT1)
   Enterochelin + UDPglucose => H+ + UDP + Enterobactin monoglycosylated  (cytosol)

12. Glycosyl transferase (ENTERGLCT2)
   UDPglucose + Enterobactin monoglycosylated => H+ + UDP + Salmochelin-S4  (cytosol)

13. Magnesium (Mg+2) ABC transporter (ubtake, periplasm) (MG2uabcpp), EC 3.6.3.2
   ATP [cytosol] + H2O [cytosol] + Magnesium [periplasm] => ADP [cytosol] + H+ [cytosol] + Magnesium [cytosol] + Phosphate [cytosol]
   Genes: WP_088843329.1 or WP_088845296.1

14. Manganese (Mn+2) transport out via proton antiport (periplasm) (MN2t3pp)
   Mn2+ [cytosol] + H+ [periplasm] => H+ [cytosol] + Mn2+ [periplasm]
   Genes: WP_088844622.1 or WP_088845326.1

15. Sodium transport out via proton antiport (cytoplasm to periplasm) (NAt3pp)
   Sodium [cytosol] + H+ [periplasm] => H+ [cytosol] + Sodium [periplasm]
   Genes: WP_088843143.1 or WP_088843626.1 or WP_088845131.1

16. Ammonia reversible transport (periplasm) (NH4tpp)
   Ammonium [periplasm] <=> Ammonium [cytosol]
   Genes: WP_088843404.1 (can also be spontaneous)

17. Nickle (Ni+2) transport out via proton antiport (periplasm) (NI2t3pp)
   Nickel [cytosol] + H+ [periplasm] => H+ [cytosol] + Nickel [periplasm]
   Genes: WP_088844622.1 or WP_088845326.1

18. Nitrite transport in via proton symport, reversible (periplasm) (NO2t2rpp)
   H+ [periplasm] + Nitrite [periplasm] <=> H+ [cytosol] + Nitrite [cytosol]

19. Phosphate reversible transport via symport (periplasm) (PIt2rpp)
   H+ [periplasm] + Phosphate [periplasm] <=> H+ [cytosol] + Phosphate [cytosol]
   Genes: WP_088844951.1

20. Salmochelin S4 transport secretion periplasm (SALCHS4tex)
   H+ [periplasm] + Salmochelin-S4 [periplasm] => H+ [cytosol] + Salmochelin-S4 [extracellular space]

21. Sulfate transport in via proton symport (periplasm to cytoplasm) (SO4t2pp)
   H+ [periplasm] + Sulfate [periplasm] => H+ [cytosol] + Sulfate [cytosol]

22. Zinc (Zn+2) ABC transporter, efflux (periplasm) (ZN2abcpp), EC 3.6.3.5
   ATP [cytosol] + H2O [cytosol] + Zinc [cytosol] => ADP [cytosol] + H+ [cytosol] + Phosphate [cytosol] + Zinc [periplasm]
   Genes: WP_088842522.1

23. Zinc (Zn+2) transport out via proton antiport (periplasm) (ZN2t3pp)
   Zinc [cytosol] + H+ [periplasm] => H+ [cytosol] + Zinc [periplasm]
   Genes: WP_088844622.1 or WP_088845326.1

24. Cadmium (Cd+2) transport out via proton antiport (periplasm) (CD2t3pp)
   Cadmium [cytosol] + H+ [periplasm] => H+ [cytosol] + Cadmium [periplasm]
   Genes: WP_088844622.1 or WP_088845326.1

25. Cadmium (+2) transport in via permease (no H+) (CD2tpp)
   Cadmium [periplasm] => Cadmium [cytosol]

26. Potassium transport in via proton symport (periplasm) (Kt2pp)
   H+ [periplasm] + Potassium [periplasm] => H+ [cytosol] + Potassium [cytosol]
   Genes: WP_088842218.1 or WP_088842263.1

27. Potassium transport out via proton antiport (periplasm) (Kt3pp)
   Potassium [cytosol] + H+ [periplasm] => H+ [cytosol] + Potassium [periplasm]
   Genes: WP_088842263.1 or WP_088845131.1